MapMan bin: Protein biosynthesis > ribosome biogenesis > small ribosomal subunit (SSU) > SSU proteome > component RPS21
Species: Triticum turgidum
Database: MapMan bin assignment (PLAZA 5.0)
Identifier: 17.1.3.1.23
Parent bin: Protein biosynthesis > ribosome biogenesis > small ribosomal subunit (SSU) > SSU proteome

Genes assigned to this bin (1):
- TRITD2Av1G031530
